A KEGG organism pathway
Organism: Bifidobacterium scardovii (Prokaryotes > Bacteria > Actinomycetota > Bifidobacterium)
Genes are placed on KEGG's reference pathway by orthology. The organism may not use every step.

## Reactions
  Hexadecanoic acid <=> Palmitoyl-CoA. ATP + Hexadecanoic acid + CoA <=> AMP + Palmitoyl-CoA + Diphosphate (R01280, EC 6.2.1.3). Catalysed by long-chain-fatty-acid---CoA ligase: BBSC_1539, BBSC_2135, BBSC_1477, BBSC_1221.
  Primary alcohol <=> Aldehyde. Primary alcohol + NAD+ <=> Aldehyde + NADH + H+ (R00623, EC 1.1.1.1). Catalysed by acetaldehyde dehydrogenase / alcohol dehydrogenase: BBSC_0502; alcohol dehydrogenase, propanol-preferring: BBSC_1244.
  Aldehyde <=> Fatty acid. Aldehyde + NAD+ + H2O <=> Fatty acid + NADH + H+ (R00631, EC 1.2.1.3). Catalysed by aldehyde dehydrogenase (NAD+): BBSC_0736.

This pathway is Fatty acid degradation - Bifidobacterium scardovii.
KEGG pathway bsca00071
Class: Metabolism > Lipid metabolism

## Modules complete in this genome
  beta-Oxidation, acyl-CoA synthesis (M00086)
